One subsystem of AGORA2 Brachyspira aalborgi PC2022III, a genome-scale metabolic model of Brachyspira aalborgi PC2022III, version 2.01: 5 reactions and 6 genes.

- 2-Oxoglutarate + N6-Acetyl-LL-2,6-diaminoheptanedioate <-> N Acetyl L 2 amino 6 oxopimelate + L-glutamate in the cytosol. Acetyl-L,L-diaminopimelate aminotransferase (EC 2.6.1.-), encoded by Brachyspira_aalborgi_PC2022III__.RAST.CDS.191.
- H2O + N6-Acetyl-LL-2,6-diaminoheptanedioate -> LL-2,6-Diaminoheptanedioate + Acetate in the cytosol. N-acetyl-L,L-diaminopimelate deacetylase irreversible, encoded by Brachyspira_aalborgi_PC2022III__.RAST.CDS.1552 or Brachyspira_aalborgi_PC2022III__.RAST.CDS.2279 or Brachyspira_aalborgi_PC2022III__.RAST.CDS.1971.
- LL-2,6-Diaminoheptanedioate <-> meso-2,6-Diaminoheptanedioate in the cytosol. diaminopimelate epimerase (EC 5.1.1.7), encoded by Brachyspira_aalborgi_PC2022III__.RAST.CDS.1939.
- meso-2,6-Diaminoheptanedioate + H+ -> CO2 + L-lysine in the cytosol. diaminopimelate decarboxylase (EC 4.1.1.20), encoded by Brachyspira_aalborgi_PC2022III__.RAST.CDS.380.
- L-2-Amino-6-oxopimelate -> H2O + H+ + 2,3,4,5-Tetrahydrodipicolinate in the cytosol. L-2-Amino-6-oxopimelate conversion to 2,3,4,5-Tetrahydrodipicolinate (spontaneous), no gene assigned.

Genes: Brachyspira_aalborgi_PC2022III__.RAST.CDS.191, Brachyspira_aalborgi_PC2022III__.RAST.CDS.1552, Brachyspira_aalborgi_PC2022III__.RAST.CDS.2279, Brachyspira_aalborgi_PC2022III__.RAST.CDS.1971, Brachyspira_aalborgi_PC2022III__.RAST.CDS.380, Brachyspira_aalborgi_PC2022III__.RAST.CDS.1939

Subsystem: Lysine metabolism